Threonine and Lysine Metabolism in Chitinophaga sancti DSM 784
Subsystem of EMBL GEMs Chitinophaga sancti DSM 784, a genome-scale metabolic model of Chitinophaga sancti DSM 784. It holds 12 reactions and 18 genes.
The model file names no subsystems; reactions are grouped by the subsystem or pathway that their identifiers have in BiGG, VMH, KEGG or MetaCyc, so a group may be only a fragment of its pathway.

- L-Aspartate + ATP <=> 4-Phospho-L-aspartate + ADP in the cytosol. Aspartate kinase (EC 2.7.2.4), encoded by WP_072357170.1 or WP_072357197.1 or WP_072362667.1.
- L-Aspartate 4-semialdehyde + NADP+ + Phosphate <=> 4-Phospho-L-aspartate + H+ + NADPH in the cytosol. Aspartate-semialdehyde dehydrogenase (EC 1.2.1.11), encoded by WP_072358629.1.
- L-Allo-threonine + NADP+ <=> L-2-Amino-3-oxobutanoate + H+ + NADPH in the cytosol. L-allo-threonine dehydrogenase (EC 1.1.1.381), encoded by WP_072362730.1 or WP_072363716.1.
- L-Homoserine + NADP+ <=> L-Aspartate 4-semialdehyde + H+ + NADPH in the cytosol. Homoserine dehydrogenase (NADPH) (EC 1.1.1.3), encoded by WP_072357170.1 or WP_072359872.1.
- L-Aspartate 4-semialdehyde + Pyruvate => 2,3-Dihydrodipicolinate + H+ + 2 H2O in the cytosol. Dihydrodipicolinate synthase, encoded by WP_072361504.1.
- 2,3-Dihydrodipicolinate + H+ + NADPH => NADP+ + 2,3,4,5-Tetrahydrodipicolinate in the cytosol. Dihydrodipicolinate reductase (NADPH) (EC 1.3.1.26), encoded by WP_072359747.1.
- H2O + Succinyl-CoA + 2,3,4,5-Tetrahydrodipicolinate => CoA + N-Succinyl-2-L-amino-6-oxoheptanedioate in the cytosol. Tetrahydrodipicolinate succinylase (EC 2.3.1.117), encoded by WP_072357509.1 or WP_072363254.1.
- 2-Oxoglutarate + N-Succinyl-LL-2,6-diaminoheptanedioate <=> L-Glutamate + N-Succinyl-2-L-amino-6-oxoheptanedioate in the cytosol. Succinyldiaminopimelate transaminase (EC 2.6.1.17), encoded by WP_072357611.1 or WP_072359906.1.
- H2O + N-Succinyl-LL-2,6-diaminoheptanedioate => LL-2,6-Diaminoheptanedioate + Succinate in the cytosol. Succinyl-diaminopimelate desuccinylase (EC 3.5.1.18), encoded by WP_072361127.1.
- LL-2,6-Diaminoheptanedioate <=> Meso-2,6-Diaminoheptanedioate in the cytosol. Diaminopimelate epimerase (EC 5.1.1.7), encoded by WP_072357381.1.
- Meso-2,6-Diaminoheptanedioate + H+ => CO2 + L-Lysine in the cytosol. Diaminopimelate decarboxylase (EC 4.1.1.20), encoded by WP_072366022.1.
- H2O + O-Phospho-L-homoserine => Phosphate + L-Threonine in the cytosol. Threonine synthase (EC 4.2.3.1), encoded by WP_072357168.1 or WP_072363819.1.